Multi-process regulation
Chlamydomonas reinhardtii, MapMan bin assignment (PLAZA 5.0)

Identifier: 27
Child terms with annotated genes: Multi-process regulation > circadian clock system (3); Multi-process regulation > TOR (Target Of Rapamycin) signalling (6); Multi-process regulation > UPR (Unfolded Protein Response) signalling (2); Multi-process regulation > RAM (Regulation of Ace2 and Morphogenesis) signalling (5); Multi-process regulation > ppGpp (hyperphosphorylated guanylate) signalling (1); Multi-process regulation > Programmed Cell Death (PCD) system (9); Multi-process regulation > SnRK1-kinase regulatory system (5); Multi-process regulation > phosphatidylinositol and inositol phosphate system (25); Multi-process regulation > pyrophosphate homeostasis (3); Multi-process regulation > calcium-dependent signalling (10)

Multi-process regulation > circadian clock system (3):
- CHLRE_01g044150v5 (uncharacterized protein)
- CHLRE_07g341300v5 (uncharacterized protein)
- CHLRE_12g485750v5 (uncharacterized protein)

Multi-process regulation > TOR (Target Of Rapamycin) signalling (6):
CHLRE_17g713900v5, CHLRE_08g381950v5, CHLRE_09g400553v5, CHLRE_09g415800v5, CHLRE_08g371957v5, CHLRE_13g579200v5

Multi-process regulation > UPR (Unfolded Protein Response) signalling (2):
- CHLRE_08g371052v5 (uncharacterized protein)
- CHLRE_14g628800v5 (uncharacterized protein)

Multi-process regulation > RAM (Regulation of Ace2 and Morphogenesis) signalling (5):
CHLRE_01g029850v5 CHLRE_02g107850v5 CHLRE_07g317300v5 CHLRE_17g703750v5 CHLRE_17g709950v5

Multi-process regulation > ppGpp (hyperphosphorylated guanylate) signalling (1):
CHLRE_03g159800v5

Multi-process regulation > Programmed Cell Death (PCD) system (9):
- CHLRE_01g061807v5 (uncharacterized protein)
- CHLRE_03g170150v5 (uncharacterized protein)
- CHLRE_03g170200v5 (uncharacterized protein)
- CHLRE_03g184700v5 (uncharacterized protein)
- CHLRE_09g394843v5 (uncharacterized protein)
- CHLRE_12g483550v5 (uncharacterized protein)
- CHLRE_12g517350v5 (uncharacterized protein)
- CHLRE_12g517451v5 (uncharacterized protein)
- CHLRE_12g557800v5 (uncharacterized protein)

Multi-process regulation > SnRK1-kinase regulatory system (5):
- CHLRE_04g211600v5 (uncharacterized protein)
- CHLRE_10g428650v5 (uncharacterized protein)
- CHLRE_10g457500v5 (uncharacterized protein)
- CHLRE_12g484350v5 (uncharacterized protein)
- CHLRE_17g705350v5 (uncharacterized protein)

Multi-process regulation > phosphatidylinositol and inositol phosphate system (25):
CHLRE_03g185500v5, CHLRE_01g052650v5, CHLRE_06g249950v5, CHLRE_03g180250v5, CHLRE_10g419800v5, CHLRE_02g085900v5, CHLRE_01g018400v5, CHLRE_02g109600v5, CHLRE_16g670261v5, CHLRE_03g182650v5, CHLRE_09g388750v5, CHLRE_12g555450v5, CHLRE_06g278202v5, CHLRE_04g229000v5, CHLRE_06g304650v5, CHLRE_12g537500v5, CHLRE_12g523050v5, CHLRE_01g035500v5, CHLRE_03g182100v5, CHLRE_09g400478v5, CHLRE_06g270200v5, CHLRE_06g308400v5, CHLRE_05g245550v5, CHLRE_01g009300v5, CHLRE_01g030250v5

Multi-process regulation > pyrophosphate homeostasis (3):
- CHLRE_09g394436v5 (uncharacterized protein)
- CHLRE_09g387875v5 (uncharacterized protein)
- CHLRE_10g424100v5 (uncharacterized protein)

Multi-process regulation > calcium-dependent signalling (10):
CHLRE_07g328900v5, CHLRE_03g178150v5, CHLRE_03g202950v5, CHLRE_01g009500v5, CHLRE_03g150300v5, CHLRE_03g178350v5, CHLRE_02g114750v5, CHLRE_11g468450v5, CHLRE_17g705000v5, CHLRE_19g750597v5
